Organism: Rattus norvegicus (translated from human by orthology)
Modification: phosphorylation
Evidence: text mining, prediction, high-throughput screens or automatic expansion of pathway diagrams; not curated as such by hand; the effect may be indirect

Proteins and sites reported downstream:
1. Esr1: Ser123 [Sparser; PMID 24508513]
2. Hsf1: Ser326 [Sparser; PMID 27105490]
3. Ncf1: Ser346 [Sparser; PMID 19604501]
4. Pln: Thr17 [REACH; PMID 31185731]
5. Ryr2: Ser2798 [REACH; PMID 31185731]; Ser2810 [REACH; PMID 31185731]

Upstream protein: Ppp1r3a